Acinetobacter johnsonii HAMBI_0097
==================================

Carbohydrate-active enzymes of this genome, by CAZy family (locus or protein name [GenBank protein]).
Taxonomy ID: 40214
Lineage: cellular organisms; Bacteria; Pseudomonadati; Pseudomonadota; Gammaproteobacteria; Moraxellales; Moraxellaceae; Acinetobacter
Glycoside Hydrolases (GH) in 12 proteins; GlycosylTransferases (GT) in 19 proteins; Carbohydrate Esterases (CE) in 1 proteins; Carbohydrate-Binding Modules (CBM) in 5 proteins

GH3
  U0040_13865 (NagZ) [WQE00949.1]
GH23
  U0040_04740 [WQE02251.1]
  U0040_08610 [WQE00032.1]
  U0040_12700 [WQE00742.1]
  U0040_02305 [WQE01845.1]
  U0040_04755 [WQE02254.1]
GH23+CBM50+CBM50+CBM50+CBM50+CBM50+CBM50+CBM50+CBM50
  U0040_10835 [WQE00430.1]
GH25
  U0040_15555 [WQE02999.1]
GH103
  U0040_05225 (MltB) [WQE02330.1]
  U0040_16535 [WQE01418.1]
GHnc
  U0040_10280 (MltG) [WQE00331.1]
  U0040_05220 [WQE02329.1]
GT2
  U0040_09760 [WQE00242.1]
  U0040_16290 [WQE01376.1]
  U0040_16090 [WQE01342.1]
GT4
  U0040_16280 [WQE01374.1]
  U0040_16295 [WQE01377.1]
  U0040_02595 [WQE01895.1]
GT19
  U0040_07740 (LpxB) [WQE02763.1]
GT20
  U0040_09750 [WQE00240.1]
GT25
  U0040_02765 [WQE01926.1]
  U0040_02770 [WQE01927.1]
GT28
  U0040_00845 (MurG) [WQE01590.1]
GT30
  U0040_00960 [WQE01613.1]
GT51
  U0040_01485 (PonA) [WQE01700.1]
  U0040_11445 (MtgA) [WQE00536.1]
  U0040_05480 (MrcB) [WQE02374.1]
GT119
  U0040_15325 (FtsW) [WQE01208.1]
  U0040_06875 (RodA) [WQE02625.1]
GT121
  U0040_16375 [WQE01393.1]
GTnc
  U0040_02785 [WQE01930.1]
CE11
  U0040_00875 (LpxC) [WQE01596.1]
CBM50
  U0040_10880 [WQE00439.1]
  U0040_03865 (LysM) [WQE02102.1]
  U0040_15645 [WQE01264.1]
CBMnc
  U0040_06760 [WQE02919.1]